Target: Myh9
Organism: Mus musculus (translated from human by orthology)
Identifier: Q8VDD5
Protein name: Myosin-9

Regulation collected from pathway and interaction resources:
- S100a4 (Protein S100-A4) inhibits Myh9 [BioGRID, DIP, HINT, HPRD, IntAct, SIGNOR; PMID 37509135, 20421509, 22483112, 22460785, 24830809, 33961781, 15289939, 9405067, 31837246, 16707441]
- Prkca acts on Myh9 [Adhesome, BEL-Large-Corpus, Kinexus, NetworKIN, PhosphoNetworks, PhosphoSite, iPTMnet, phosphoELM; PMID 1899200, 91113708, 9545325, 17570479, 17567956, 21316371, 25544611, 29208598, 15212693]
- Csnk2a1 (Casein kinase II subunit alpha) activates Myh9 [HPRD, PhosphoSite, SIGNOR, iPTMnet, phosphoELM; PMID 18971378, 19826041, 22123909, 24462114, 30087119, 30267961, 17567956, 21316371]
- Trpm7 (Transient receptor potential cation channel subfamily M member 7) acts on Myh9 [Adhesome, Kinexus, PhosphoSite, SPIKE, TRIP, iPTMnet, phosphoELM; PMID 16407977, 18394644, 18675813]
- Chuk acts on Myh9 [PhosphoPoint, SPIKE; PMID 14743216, 17145710]
- Ikbke (Inhibitor of nuclear factor kappa-B kinase subunit epsilon) acts on Myh9 [PhosphoPoint, SPIKE; PMID 14743216, 17145710]
- Map3k3 (Mitogen-activated protein kinase kinase kinase 3) acts on Myh9 [PhosphoPoint, SPIKE; PMID 14743216, 17145710]
- Ripk2 (Receptor-interacting serine/threonine-protein kinase 2) acts on Myh9 [PhosphoPoint, SPIKE; PMID 14743216, 17145710]
- Dlc1 inhibits Myh9 [SIGNOR; PMID 26977077]
- Riok1 (Serine/threonine-protein kinase RIO1) activates Myh9 [SIGNOR; PMID 39488790]
- Spc25 (Kinetochore protein Spc25) activates Myh9 [SIGNOR; PMID 39488790]
- Src (Proto-oncogene tyrosine-protein kinase Src) acts on Myh9 [PhosphoSite, iPTMnet; PMID 25635050]
- Ttn (Titin) acts on Myh9 [HPRD, PhosphoPoint; PMID 8063857]
- Signalling regulators without a cited paper, each acts on Myh9: Csnk2b [PhosphoSite]; Prkcb, Prkcd, Prkce, Prkcg [PhosphoSite, phosphoELM]
- Ar (Androgen receptor) regulates transcription of Myh9 [HTRIdb; PMID 20610535]
- Foxp3 (Forkhead box protein P3) regulates transcription of Myh9 [HTRIdb; PMID 20554955]
- Runx1 induces transcription of Myh9 [Pavlidis2021, ReMap, DoRothEA confidence D; PMID 22898599]
- Tfe3 (Transcription factor E3) induces transcription of Myh9 [SIGNOR; PMID 11467950]
- Tfec (Transcription factor EC) induces transcription of Myh9 [SIGNOR; PMID 11467950]
- Usf1 (Upstream stimulatory factor 1) induces transcription of Myh9 [RegNetwork, SIGNOR, TRED, TRRUST, DoRothEA confidence A; PMID 11467950]
- Usf2 (Upstream stimulatory factor 2) induces transcription of Myh9 [RegNetwork, SIGNOR, TRED, TRRUST, DoRothEA confidence A; PMID 11467950]
- Phosphorylation at Tyr158 by Src [PhosphoSite]
- Phosphorylation at Ser1799 by Trpm7 [PhosphoSite]
- Phosphorylation at Ser1803 by Trpm7 [KEA, PhosphoSite, phosphoELM; PMID 18394644]
- Phosphorylation at Ser1808 by Trpm7 [KEA, PhosphoSite, phosphoELM; PMID 18394644]
- Phosphorylation at Ser1915 by Prkca [KEA; PMID 17570479, 9545325]
- Phosphorylation at Ser1916 by Prkca [BEL-Large-Corpus, KEA, PhosphoNetworks, PhosphoSite, phosphoELM; PMID 1899200, 91113708, 9545325, 15212693]; Csnk2a1 [PhosphoSite]; Prkcb [PhosphoSite, phosphoELM]; Csnk2b [PhosphoSite]; Prkcg [PhosphoSite, phosphoELM]; Prkcd [PhosphoSite, phosphoELM]; Prkce [PhosphoSite, phosphoELM]
- Phosphorylation at Thr1931 by Trpm7 [PhosphoSite]
- Phosphorylation at Thr1939 by Camk4 [PhosphoSite]
- Phosphorylation at Ser1943 by Csnk2a2 [SIGNOR; PMID 17567956, 18971378, 21316371, 22123909]; Csnk2a1 [HPRD, PhosphoSite, SIGNOR, phosphoELM; PMID 17567956, 18971378, 21316371, 22123909]; Riok1 [SIGNOR; PMID 39488790]
- Binding partners, no direction known: Actb [Adhesome, KEGG, Wang; PMID 10592173]; Ascc2 [HPRD, SPIKE; PMID 16169070]; Cxcr4 [HPRD, SPIKE; PMID 12421915, 17145710]; Grb2 [Adhesome, HINT, IntAct, Lit-BM-17, SPIKE; PMID 20936779, 12577067, 24189400, 17145710]; Hsp90ab1 [HINT, SPIKE; PMID 16263121, 26496610, 17145710]; Myh10 [HINT, HPRD; PMID 16596254, 26496610, 36929633]; Myh9 [DIP, IntAct; PMID 22483112]; Myl12a [HINT, Wang; PMID 26496610, 35271311]; Myl12b [HINT, KEGG, Wang; PMID 33961781, 35271311]; Myl9 [HINT, HPRD, SPIKE, Wang; PMID 35271311, 16169070]; Myom1 [Adhesome, HPRD; PMID 7588733]; Ptpn6 [Adhesome, HPRD; PMID 12705885]; Rac2 [Adhesome, SPIKE; PMID 20936779]; Svil [Adhesome, HPRD; PMID 17925381, 12202484]; Ywhaz [Lit-BM-17, SPIKE; PMID 20618440, 20936779]